Pathway: D-Amino acid metabolism - Streptomyces griseoincarnatus
KEGG pathway sgro00470
Organism: Streptomyces griseoincarnatus (Prokaryotes > Bacteria > Actinomycetota > Streptomyces)
Derived from the reference map by orthology, which does not show that the pathway is active here.
Class: Metabolism > Metabolism of other amino acids

[Reactions]
* cis-4-Hydroxy-D-proline => 1-Pyrroline-4-hydroxy-2-carboxylate. cis-4-Hydroxy-D-proline + Acceptor <=> 1-Pyrroline-4-hydroxy-2-carboxylate + Reduced acceptor (R11428, EC 1.5.99.-). Catalysed by D-hydroxyproline dehydrogenase subunit beta: UBV09_29360; D-hydroxyproline dehydrogenase subunit alpha: UBV09_29370.
* 1-Pyrroline-4-hydroxy-2-carboxylate => 2,5-Dioxopentanoate. 1-Pyrroline-4-hydroxy-2-carboxylate + H2O <=> 2,5-Dioxopentanoate + Ammonia (R02280, EC 3.5.4.22). Catalysed by 1-pyrroline-4-hydroxy-2-carboxylate deaminase: UBV09_29375.
* cis-4-Hydroxy-D-proline => 1-Pyrroline-4-hydroxy-2-carboxylate. cis-4-Hydroxy-D-proline + Oxygen <=> 1-Pyrroline-4-hydroxy-2-carboxylate + Hydrogen peroxide (R04221, EC 1.4.3.3). Catalysed by D-amino-acid oxidase: UBV09_29625.
* D-Arginine => D-Ornithine. D-Arginine + H2O <=> D-Ornithine + Urea (R02458, EC 3.5.3.10). Catalysed by guanidinobutyrase / D-arginase: speB (UBV09_12095).
* D-Ornithine => 5-Amino-2-oxopentanoic acid. D-Ornithine + H2O + Oxygen <=> 5-Amino-2-oxopentanoic acid + Ammonia + Hydrogen peroxide (R02457, EC 1.4.3.3). Catalysed by D-amino-acid oxidase: UBV09_29625.
* D-Arginine => 5-Guanidino-2-oxopentanoate. D-Arginine + H2O + Oxygen <=> 5-Guanidino-2-oxopentanoate + Ammonia + Hydrogen peroxide (R02923, EC 1.4.3.3). Catalysed by D-amino-acid oxidase: UBV09_29625.
* L-Alanine <=> D-Alanine (R00401, EC 5.1.1.1). Catalysed by alanine racemase: alr (UBV09_20410).
* D-Alanine => D-Alanyl-D-alanine. ATP + 2 D-Alanine <=> ADP + Orthophosphate + D-Alanyl-D-alanine (R01150, EC 6.3.2.4). Catalysed by D-alanine-D-alanine ligase: UBV09_24305.
* D-Glutamine => D-Glutamate. D-Glutamine + H2O <=> D-Glutamate + Ammonia (R01579, EC 3.5.1.2). Catalysed by glutaminase: UBV09_01940; phosphoribosylformylglycinamidine synthase subunit PurQ / glutaminase: purQ (UBV09_16050).
* D-Glutamate => UDP-N-acetylmuramoyl-L-alanyl-D-glutamate. ATP + UDP-N-acetylmuramoyl-L-alanine + D-Glutamate <=> ADP + Orthophosphate + UDP-N-acetylmuramoyl-L-alanyl-D-glutamate (R02783, EC 6.3.2.9). Catalysed by UDP-N-acetylmuramoylalanine--D-glutamate ligase: murD (UBV09_08750).
* L-Glutamate <=> D-Glutamate (R00260, EC 5.1.1.3). Catalysed by glutamate racemase: UBV09_03645.
* L-Proline <=> D-Proline (R01255, EC 5.1.1.4). Catalysed by proline racemase: UBV09_29380.
* D-Proline => 1-Pyrroline-2-carboxylate. D-Proline + Oxygen <=> 1-Pyrroline-2-carboxylate + Hydrogen peroxide (R02894, EC 1.4.3.3). Catalysed by D-amino-acid oxidase: UBV09_29625.
* LL-2,6-Diaminoheptanedioate <=> meso-2,6-Diaminoheptanedioate (R02735, EC 5.1.1.7). Catalysed by diaminopimelate epimerase: dapF (UBV09_25180).
* meso-2,6-Diaminoheptanedioate => L-Lysine. meso-2,6-Diaminoheptanedioate <=> L-Lysine + CO2 (R00451, EC 4.1.1.20). Catalysed by diaminopimelate decarboxylase: UBV09_00755, UBV09_13570, lysA (UBV09_23305).
